Organism: Nonlabens dokdonensis DSW-6, genome GCF_000332115.1 (Bacteroidota); 6 of 9 orthologous groups of one pathway present.

- SecA, Preprotein translocase subunit SecA (COG0653): DDD_RS00285 (WP_015360682.1, 1139 aa)
- SecE, Preprotein translocase subunit SecE (COG0690): DDD_RS09885 (WP_041567082.1, 65 aa)
- SecY, Preprotein translocase subunit SecY (COG0201): DDD_RS02460 (WP_015361147.1, 444 aa)
- Srp, Signal recognition particle GTPase Srp/Ffh (COG0541): DDD_RS01385 (WP_041566835.1, 442 aa)
- FtsY, Signal recognition particle GTPase FtsY (COG0552): DDD_RS10720 (WP_015362876.1, 317 aa)
- YidC, Membrane protein insertase Oxa1/YidC/SpoIIIJ (COG0706): DDD_RS11195 (WP_015362969.1, 607 aa)
Not found in this genome: SecB (COG1952), SecG (COG1314), Oxa1 (COG1422)

Pathway or system: Sec pathway.
